Organism: Amaranthus hypochondriacus
Source: AhypochondriacusCyc enzyme list, placed on PMN pathways by enzyme name (computationally predicted pathway/genome database)

Reactions in order:
1. 2 superoxide + 2 H+ => hydrogen peroxide + dioxygen (EC 1.15.1.1; location: periplasm (sensu Gram-negative Bacteria), cytosol)
   enzyme: superoxide dismutase, encoded by AH001228, AH018780, AH019268, AH012119, AH011513, AH007534, AH006896
2. 2 hydrogen peroxide => 2 H2O + dioxygen (EC 1.11.1.6, 1.11.1.21; location: periplasm (sensu Gram-negative Bacteria), cytosol)
   enzyme: catalase, encoded by AH023731, AH023733

Genes (9): AH001228, AH018780, AH019268, AH012119, AH011513, AH007534, AH006896, AH023731, AH023733

Pathway name: superoxide radicals degradation

Identifier: DETOX1-PWY
Synonyms: removal of superoxide radicals
Pathway class: Reactive Oxygen Species Degradation
Part of: reactive oxygen species degradation
Evidence in the reference record: experimental

Summary (from the reference record of this pathway):
General background: All organisms living in an aerobic environment are exposed to reactive oxygen species (ROS) that are formed through metabolic processes and various environmental stresses such as drought, air pollutants, UV light and high light intensities, chilling temperatures and external chemicals [PMID 11997379]. ROS such as superoxide- and hydroxyl radicals as well as hydrogen peroxide can cause significant damage to cell organelles accommodating vital metabolic processes such as photosynthesis and respiration. Plants have developed a defense system to face oxidative stress and scavenge oxidative radicals in form of enzymes that can detoxify ROS, such as superoxide dismutase (SOD) and catalase (CAT) (this pathway). Active oxygen species are produced during the beta-oxidation of fatty acids or as a result of photorespiration [PMID 8819328]. Arabidopsis thaliana, a member of the mustard family (oilseed plants) stores energy reserves preliminary as lipids that undergo β-oxidation during germination. As a result of that metabolic process H2O2 is produced which is detoxified by catalase. Superoxide radicals are by-products of any electron chain operating in plant cells which are disposed by superoxide dismutase. As a result ROS can be found in any compartment of the cell and plants have developed small gene families encoding for SOD and CAT that are operating in the various cell compartments [PMID 9765550] [PMID 9214587]. About the pathway: SOD's represent the first line of defense against ROS converting superoxide radicals to hydrogen peroxide and water. SOD's are differentiated with regard to their metal cofactor. There are iron-dependent, manganese-dependent and copper/zinc-dependent SOD's found in plants which differ not only by their metal cofactor but also by their subcellular location. FeSOD's are located in chloroplasts and are regarded as the most ancient SOD group. MnSOD's are found in the mitochondrion and the peroxisome and are structurally very similar to FeSOD's. The last group, the Cu-ZnSOD's operates in chloroplasts, the cytosol and even extracellular space. They are structurally very different from the other two SOD groups because of the different electrical properties of copper in comparison to iron or manganese that caused a major structural change of the protein [PMID 11997379]. To date seven SOD's have been identified Arabidopsis, three of them iron-dependent, three having copper as metal cofactor and one manganese-dependent SOD [PMID 1731963] [PMID 2263641] [PMID 9765550]. It has been demonstrated that a copper-chaperone (AtCCS, At1g12520) is crucial for the activation of all three Cu/Zn-dependent SOD's in Arabdiopsis. The SOD holoenzyme usually constitutes either a homodimer or a homotetramer. However, the exact composition of the SOD's in Arabidopsis is currently not known and remains to be verified (here displayed as polypeptides). Catalase is second in the defense line against active oxygen converting hydrogen peroxide into water and oxygen. Three genes encoding subunits of catalase and at least 6 catalase isoenzymes have been identified in Arabidopsis so far [PMID 12232134] [PMID 9214587] [PMID 8819328] [PMID 8668130]. Besides their implication in detoxifying ROS, catalase is thought to play a role in the signal transduction pathway in plants leading to the development of SAR (systemic aquired resistance) [PMID 7953568]. The functional protein of catalase is a tetramer but the question whether it exists as homo- or heterotetramer of the corresponding subunits remains to be investigated.
